L-leucine biosynthesis in Vreelandella populi

Class: Amino-acid biosynthesis. Proteins placed by automatic annotation (unreviewed entries).

Sub-pathway: L-leucine from 3-methyl-2-oxobutanoate
Step 1 of 4: 2-isopropylmalate synthase (EC 2.3.3.13). Genes: leuA (ELY37_02355, A0A433LFQ2)
  3-methyl-2-oxobutanoate + acetyl-CoA + H2O = (2S)-2-isopropylmalate + CoA + H(+) [RHEA:21524]
Step 2 of 4: 3-isopropylmalate dehydratase (EC 4.2.1.33). Genes: leuD (ELY37_11750, A0A3S0WNN1), leuC (ELY37_00690, A0A3S0WQR4), leuD (ELY37_00685, A0A3S0X3Q0), leuC (ELY37_11755, A0A433LDE4)
  (2R,3S)-3-isopropylmalate = (2S)-2-isopropylmalate [RHEA:32287]
Step 3 of 4: 3-isopropylmalate dehydrogenase (EC 1.1.1.85). Genes: leuB (ELY37_00680, A0A3S1EA78)
  (2R,3S)-3-isopropylmalate + NAD(+) = 4-methyl-2-oxopentanoate + CO2 + NADH [RHEA:32271]
Step 4 of 4: branched-chain-amino-acid transaminase (EC 2.6.1.42). Genes: ELY37_11890 (A0A3S0WK10)
  L-leucine + 2-oxoglutarate = 4-methyl-2-oxopentanoate + L-glutamate [RHEA:18321]
  L-isoleucine + 2-oxoglutarate = (S)-3-methyl-2-oxopentanoate + L-glutamate [RHEA:24801]
  L-valine + 2-oxoglutarate = 3-methyl-2-oxobutanoate + L-glutamate [RHEA:24813]
Step 4 of 4: branched-chain-amino-acid transaminase (EC 2.6.1.42). Genes: ilvE (ELY37_11440, A0A433LCS7)
  L-isoleucine + 2-oxoglutarate = (S)-3-methyl-2-oxopentanoate + L-glutamate [RHEA:24801]
  L-valine + 2-oxoglutarate = 3-methyl-2-oxobutanoate + L-glutamate [RHEA:24813]
  L-leucine + 2-oxoglutarate = 4-methyl-2-oxopentanoate + L-glutamate [RHEA:18321]
